A KEGG organism pathway
Organism: Marinilactibacillus sp. 15R (Prokaryotes > Bacteria > Bacilli > Marinilactibacillus)
Derived from the reference map by orthology, which does not show that the pathway is active here.

Genes
  BKP56_04705: D-alanine--D-alanine ligase A [K01921; EC 6.3.2.4]
  BKP56_05045: alanine racemase [K01775; EC 5.1.1.1]
  BKP56_09630: hypothetical protein [K01775; EC 5.1.1.1]
  BKP56_04710: UDP-N-acetylmuramoyl-tripeptide--D-alanyl-D-alanine ligase [K01929; EC 6.3.2.10]
  BKP56_07735: phospho-N-acetylmuramoyl-pentapeptide-transferase [K01000; EC 2.7.8.13]
  BKP56_07745: undecaprenyldiphospho-muramoylpentapeptide beta-N-acetylglucosaminyltransferase [K02563; EC 2.4.1.227]
  BKP56_06270: hypothetical protein [K07260; EC 3.4.17.14]

This pathway is Vancomycin resistance - Marinilactibacillus sp. 15R.
KEGG pathway marr01502
Class: Human Diseases > Drug resistance: antimicrobial
